Glycolysis in Antrihabitans cavernicola

Class: Carbohydrate degradation. Proteins placed by automatic annotation (unreviewed entries).

Sub-pathway: D-glyceraldehyde 3-phosphate and glycerone phosphate from D-glucose
Step 2 of 4: glucose-6-phosphate isomerase (EC 5.3.1.9). Genes: pgi (FOY51_03875, A0A5A7SGY9)
  alpha-D-glucose 6-phosphate = beta-D-fructose 6-phosphate [RHEA:11816]
Step 3 of 4: 6-phosphofructokinase (EC 2.7.1.11); tagatose-6-phosphate kinase (EC 2.7.1.144). Genes: pfkA (FOY51_06635, A0A5A7SG92)
  beta-D-fructose 6-phosphate + ATP = beta-D-fructose 1,6-bisphosphate + ADP + H(+) [RHEA:16109]
  D-tagatofuranose 6-phosphate + ATP = D-tagatofuranose 1,6-bisphosphate + ADP + H(+) [RHEA:12420]
Step 4 of 4: fructose-bisphosphate aldolase (EC 4.1.2.13). Genes: fbaA (FOY51_23440, A0A5A7S8X6)
  beta-D-fructose 1,6-bisphosphate = D-glyceraldehyde 3-phosphate + dihydroxyacetone phosphate [RHEA:14729]

Sub-pathway: D-glyceraldehyde 3-phosphate from glycerone phosphate
Step 1 of 1: triose-phosphate isomerase (EC 5.3.1.1). Genes: tpiA (FOY51_09145, A0A5A7SH82)
  D-glyceraldehyde 3-phosphate = dihydroxyacetone phosphate [RHEA:18585]

Sub-pathway: pyruvate from D-glyceraldehyde 3-phosphate
Step 2 of 5: phosphoglycerate kinase (EC 2.7.2.3). Genes: pgk (FOY51_09140, A0A5A7SBN4)
  (2R)-3-phosphoglycerate + ATP = (2R)-3-phospho-glyceroyl phosphate + ADP [RHEA:14801]
Step 3 of 5: phosphoglycerate mutase (2,3-diphosphoglycerate-dependent) (EC 5.4.2.11); phosphoglycerate mutase (2,3-diphosphoglycerate-independent) (EC 5.4.2.12). Genes: gpmA (FOY51_15320, A0A5A7S850)
  (2R)-2-phosphoglycerate = (2R)-3-phosphoglycerate [RHEA:15901]
Step 4 of 5: phosphopyruvate hydratase (EC 4.2.1.11). Genes: eno (FOY51_04610, A0A5A7SHA8)
  (2R)-2-phosphoglycerate = phosphoenolpyruvate + H2O [RHEA:10164]
Step 5 of 5: pyruvate kinase (EC 2.7.1.40). Genes: pyk (FOY51_20755, A0A5A7S5C0), pyk (FOY51_17990, A0A5A7SB93)
  pyruvate + ATP = phosphoenolpyruvate + ADP + H(+) [RHEA:18157]
